# Protein modification > phosphorylation > TKL protein kinase superfamily > G-Lectin protein kinase families

Organism: Sequoiadendron giganteum
Source: MapMan bin assignment (PLAZA 5.0)

Protein modification > phosphorylation > TKL protein kinase superfamily > G-Lectin protein kinase families > protein kinase (SD-2) (47):
SEGI_00119, SEGI_00131, SEGI_00566, SEGI_01671, SEGI_01784, SEGI_02671, SEGI_02770, SEGI_02989, SEGI_04743, SEGI_04927, SEGI_06556, SEGI_06985, SEGI_07189, SEGI_09127, SEGI_09431, SEGI_10828, SEGI_12937, SEGI_13694, SEGI_15768, SEGI_17690, SEGI_17951, SEGI_18298, SEGI_20992, SEGI_21916, SEGI_22075,
SEGI_22866, SEGI_23220, SEGI_26899, SEGI_27358, SEGI_28030, SEGI_29691, SEGI_29842, SEGI_30250, SEGI_30288, SEGI_31950, SEGI_32574, SEGI_34790, SEGI_35127, SEGI_35331, SEGI_36167, SEGI_36724, SEGI_38577, SEGI_39049, SEGI_40171, SEGI_40832, SEGI_41048, SEGI_41577

Identifier: 18.4.1.24
Parent bin: Protein modification > phosphorylation > TKL protein kinase superfamily
Child terms with annotated genes: Protein modification > phosphorylation > TKL protein kinase superfamily > G-Lectin protein kinase families > protein kinase (SD-2) (47)
